Cell cycle > mitosis and meiosis > sister chromatid separation > cohesin regulator complex > SCC3 component
Chondrus crispus, MapMan bin assignment (Mercator4 X4, Ensembl Plants 39)

Identifier: 13.3.5.1.5
Parent bin: Cell cycle > mitosis and meiosis > sister chromatid separation > cohesin regulator complex

Genes assigned to this bin (1):
- CHC_T00003441001 (hypothetical protein)
